AGORA2 Rhizobium giardinii bv giardinii H152: CoA synthesis
Organism: Rhizobium giardinii bv giardinii H152
10 reactions and 9 genes.

1. acyl-carrier protein synthase, EC 2.7.8.7
   apoprotein + CoA -> acyl carrier protein + H+ + adenosine 3,5-bismonophosphate(4-)  (cytosol)
   Genes: A3AY_RS0131440

2. 3-methyl-2-oxobutanoate hydroxymethyltransferase, EC 2.1.2.11
   3-methyl-2-oxobutanoate + H2O + 5,10-Methylenetetrahydrofolate -> 2-Dehydropantoate + 5,6,7,8-Tetrahydrofolate  (cytosol)
   Genes: A3AY_RS0128970 or A3AY_RS0115105

3. 2 dehydropantoate 2 reductase, EC 1.1.1.169
   2-Dehydropantoate + H+ + NADPH <-> NADP+ + (R)-Pantoate  (cytosol)
   Genes: A3AY_RS0103845

4. pantothenate synthase, EC 6.3.2.1
   beta-alanine + ATP + (R)-Pantoate -> AMP + H+ + (R)-Pantothenate + Diphosphate  (cytosol)
   Genes: A3AY_RS0115100

5. Pantothenate Kinase, EC 2.7.1.33
   ATP + (R)-Pantothenate -> D-4-Phosphopantothenate + ADP + H+  (cytosol)
   Genes: A3AY_RS0118330

6. Phosphopantothenate-Cysteine Ligase, EC 6.3.2.-, 6.3.2.5
   D-4-Phosphopantothenate + ATP + L-cysteine -> N-((R)-4-Phosphopantothenoyl)-L-cysteine + AMP + H+ + Diphosphate  (cytosol)
   Genes: A3AY_RS0100795

7. Phosphopantothenoylcysteine Decarboxylase, EC 4.1.1.36
   N-((R)-4-Phosphopantothenoyl)-L-cysteine + H+ -> CO2 + Pantetheine 4-phosphate  (cytosol)
   Genes: A3AY_RS0100795 and A3AY_RS0100795

8. Phosphopantetheine Adenylyltransferase (Ec 2.7.7.3)
   ATP + H+ + Pantetheine 4-phosphate -> Dephospho-CoA + Diphosphate  (cytosol)
   Genes: A3AY_RS0106115

9. Dephospho Coenzyme A Kinase, EC 2.7.1.24
   ATP + Dephospho-CoA -> ADP + CoA + H+  (cytosol)
   Genes: A3AY_RS0118575

10. (R)-4-Phosphopantothenate:L-Cysteine Ligase Ec:6.3.2.5
   D-4-Phosphopantothenate + CTP + L-cysteine -> N-((R)-4-Phosphopantothenoyl)-L-cysteine + CMP + H+ + Diphosphate  (cytosol)
   Genes: A3AY_RS0100795